Organism: Pedobacter africanus. Proteins placed by automatic annotation (unreviewed entries).

Sub-pathway: heme O from protoheme
Step 1 of 1: heme o synthase (EC 2.5.1.141). Genes: ctaB (SAMN04488524_1838, A0A1W2B277)
  heme b + (2E,6E)-farnesyl diphosphate + H2O = Fe(II)-heme o + diphosphate [RHEA:28070]

Pathway: heme O biosynthesis (porphyrin-containing compound metabolism) in Pedobacter africanus.
